A KEGG organism pathway
Organism: Amygdalobacter indicium (Prokaryotes > Bacteria > Clostridia > Amygdalobacter)
Genes are placed on KEGG's reference pathway by orthology. The organism may not use every step.
Only part of this genome's gene assignments is listed here.

## Reactions
- L-Xylulose <=> L-Xylulose 1-phosphate. ATP + L-Xylulose <=> ADP + L-Xylulose 1-phosphate (R01902, EC 2.7.1.5). Catalysed by rhamnulokinase: PYS61_00565.
- 5-Dehydro-4-deoxy-D-glucuronate <=> (4S)-4,6-Dihydroxy-2,5-dioxohexanoate (R04383, EC 5.3.1.17). Catalysed by 4-deoxy-L-threo-5-hexosulose-uronate ketol-isomerase: kduI (PYS61_00990).
- 2-Dehydro-3-deoxy-D-gluconate <=> (4S)-4,6-Dihydroxy-2,5-dioxohexanoate. 2-Dehydro-3-deoxy-D-gluconate + NAD+ <=> (4S)-4,6-Dihydroxy-2,5-dioxohexanoate + NADH + H+ (R01542, EC 1.1.1.127). Catalysed by 2-dehydro-3-deoxy-D-gluconate 5-dehydrogenase: PYS61_00985.
- D-Ribulose 5-phosphate <=> D-Xylulose 5-phosphate (R01529, EC 5.1.3.1). Catalysed by ribulose-phosphate 3-epimerase: rpe (PYS61_05320).
- D-Arabinose <=> D-Ribulose (R01577, EC 5.3.1.3). Catalysed by L-fucose/D-arabinose isomerase: PYS61_00560.
- D-Ribulose 1-phosphate <=> Glycerone phosphate + Glycolaldehyde (R12696, EC 4.1.2.17). Catalysed by L-fuculose-phosphate aldolase: PYS61_00555, PYS61_03095.

This pathway is Pentose and glucuronate interconversions - Amygdalobacter indicium.
KEGG pathway aim00040
Class: Metabolism > Carbohydrate metabolism
